Organism: Homo sapiens

Components:
SURF1 (Surfeit locus protein 1, UniProt Q15526)
NMNAT2 (Nicotinamide/nicotinic acid mononucleotide adenylyltransferase 2, UniProt Q9BZQ4)

hu.MAP: huMAP3_12985.1
Evidence: machine learning method evidence used in automatic assertion (ECO:0008004)

Complex: Predicted complex NMNAT2-SURF1
Complex Portal accession: CPX-18262